Sulfur relay system - Mameliella alba
KEGG pathway malu04122
Organism: Mameliella alba (Prokaryotes > Bacteria > Alphaproteobacteria > Mameliella)
Genes are placed on KEGG's reference pathway by orthology. The organism may not use every step.
Class: Genetic Information Processing > Folding, sorting and degradation

[Interactions and regulation (reference wiring, genes placed by orthology)]
* KU6B_20800 [iscS] activates SseA/KU6B_05050 [TST]/KU6B_34340 [TST].
* KU6B_20800 [iscS] activates KU6B_30730 [tusA].
* moaD/KU6B_05150 [moaD] binds KU6B_49170 [moeZR].
* moaD/KU6B_05150 [moaD] activates moaE.
* KU6B_20800 [iscS] activates KU6B_49170 [moeZR].

[Genes]
* mnmA (KU6B_28470): tRNA-specific 2-thiouridylase MnmA [K00566; EC 2.8.1.13]
* KU6B_05050: thiosulfate sulfurtransferase [K01011; EC 2.8.1.1, 2.8.1.2]
* KU6B_34340: thiosulfate sulfurtransferase [K01011; EC 2.8.1.1, 2.8.1.2]
* SseA (KU6B_46260): sulfurtransferase [K01011; EC 2.8.1.1, 2.8.1.2]
* KU6B_49140: thiamine biosynthesis protein ThiS [K03154]
* moaE (KU6B_08060): molybdopterin synthase catalytic subunit [K03635; EC 2.8.1.12]
* KU6B_05150: sulfur-carrier protein [K03636]
* moaD (KU6B_08070): sulfur-carrier protein [K03636]
* moaC (KU6B_31340): cyclic pyranopterin monophosphate synthase accessory protein [K03637; EC 4.6.1.17]
* moaB (KU6B_45940): molybdenum cofactor biosynthesis protein B [K03638; EC 2.7.7.75]
* moaA (KU6B_23260): cyclic pyranopterin monophosphate synthase [K03639; EC 4.1.99.22]
* KU6B_30730: tRNA 2-thiouridine synthesizing protein A [K04085; EC 2.8.1.-]
* KU6B_20800: aminotransferase [K04487; EC 2.8.1.7]
* KU6B_49170: thiamine biosynthesis protein ThiF [K21147; EC 2.7.7.80, 2.7.7.-, 2.8.1.11, 2.8.1.-]
